A KEGG organism pathway
Organism: Actinomyces howellii (Prokaryotes > Bacteria > Actinomycetota > Actinomyces)
Genes are placed on KEGG's reference pathway by orthology. The organism may not use every step.

[Reactions]
* 3-Oxopropanoate => Acetyl-CoA. 3-Oxopropanoate + CoA + NAD+ <=> Acetyl-CoA + CO2 + NADH + H+ (R00705, EC 1.2.1.18, 1.2.1.27). Catalysed by malonate-semialdehyde dehydrogenase (acetylating) / methylmalonate-semialdehyde dehydrogenase: mmsA (NCTC11636_01032).
* 3-Oxopropanoate => Acetyl-CoA. 3-Oxopropanoate + CoA + NADP+ <=> Acetyl-CoA + CO2 + NADPH + H+ (R00706, EC 1.2.1.18). Catalysed by malonate-semialdehyde dehydrogenase (acetylating) / methylmalonate-semialdehyde dehydrogenase: mmsA.
* beta-Alanine => Pantothenate. ATP + (R)-Pantoate + beta-Alanine <=> AMP + Diphosphate + Pantothenate (R02473, EC 6.3.2.1). Catalysed by pantoate--beta-alanine ligase: panC (NCTC11636_01232).
* L-Aspartate => beta-Alanine. L-Aspartate <=> beta-Alanine + CO2 (R00489, EC 4.1.1.11). Catalysed by aspartate 1-decarboxylase: panD (NCTC11636_01231).

The pathway described above: beta-Alanine metabolism - Actinomyces howellii
KEGG pathway ahw00410
Class: Metabolism > Metabolism of other amino acids
